Organism: Sus scrofa

Inferred computationally, by protein orthology, from the curated human pathway; names of forms and residue numbers follow that pathway's proteins.

Steps, following the curated links (steps without a link are placed after those that make their inputs):

Step 1. GTSE1 binds PLK1
Inputs: GTSE1 + p-T210-PLK1
Outputs: GTSE1:p-T210-PLK1
Compartment: cytosol
Where:
  p-T210-PLK1: with O-phospho-L-threonine at 210
  GTSE1:p-T210-PLK1 = complex of GTSE1, p-T210-PLK1
References, PMID: 20577264
Leads to: step 2

Step 2. PLK1 phosphorylates GTSE1
Inputs: GTSE1:p-T210-PLK1 + ATP
Outputs: ADP + p-T210-PLK1 + phospho-GTSE1 {O-phospho-L-serine at 435}
Compartment: cytosol
Catalyst: GTSE1:p-T210-PLK1, protein serine/threonine kinase activity (active unit: p-T210-PLK1) (EC 2.7.11.-)
References, PMID: 20577264
Leads to: step 3

Step 3. GTSE1 translocates to the nucleus
Inputs: phospho-GTSE1 {O-phospho-L-serine at 435} [cytosol]
Outputs: phospho-GTSE1 {O-phospho-L-serine at 435} [nucleoplasm]
References, PMID: 20577264
Leads to: step 4

Step 4. GTSE1 binds TP53
Inputs: PolyUb-TP53 Tetramer + phospho-GTSE1 {O-phospho-L-serine at 435}
Outputs: p-S435-GTSE1:PolyUb-TP53 Tetramer
Compartment: nucleoplasm
Where:
  PolyUb-TP53 Tetramer = complex of 4 PolyUb-TP53
  PolyUb-TP53: with ubiquitinylated lysine
  p-S435-GTSE1:PolyUb-TP53 Tetramer = complex of PolyUb-TP53 Tetramer, phospho-GTSE1 {O-phospho-L-serine at 435}
References, PMID: 12750368, 14707141
Leads to: step 5

Step 5. GTSE1 promotes translocation of TP53 to the cytosol
Inputs: p-S435-GTSE1:PolyUb-TP53 Tetramer [nucleoplasm]
Outputs: p-S435-GTSE1:PolyUb-TP53 Tetramer [cytosol]
References, PMID: 14707141
Leads to: step 6

Step 6. GTSE1 facilitates proteasome-mediated degradation of TP53
Inputs: p-S435-GTSE1:PolyUb-TP53 Tetramer
Outputs: ubiquitin + phospho-GTSE1 {O-phospho-L-serine at 435}
Compartment: cytosol
Catalyst: 26S proteasome, endopeptidase activity
Where:
  ubiquitin = any of RPS27A(1-76), UBA52(1-76), UBC(1-76)
  26S proteasome = complex of 20S core particle, 19S regulatory particle
  20S core particle = complex of 2 20S CP inner ring, 2 20S CP outer ring
  20S CP inner ring = complex of PSMB3, PSMB1, PSMB2, Ghost homologue of PSMB4, Ghost homologue of PSMB6, A0A286ZS34, PSMB7
  20S CP outer ring = complex of Ghost homologue of PSMA1, Ghost homologue of PSMA4, PSMA6, PSMA3, PSMA7, Ghost homologue of PSMA2, Ghost homologue of PSMA5
  19S regulatory particle = complex of 19S RP base, 19S RP lid
  19S RP base = complex of ADRM1, PSMC4:PSMC5, PSMD1, PSMC2:PSMC1:PSMD2, PSMC3:PSMC6
  PSMC4:PSMC5 = complex of Ghost homologue of PSMC5, PSMC4
  PSMC2:PSMC1:PSMD2 = complex of PSMD2, PSMC2:PSMC1
  PSMC2:PSMC1 = complex of PSMC2, PSMC1
  PSMC3:PSMC6 = complex of PSMC3, PSMC6
  19S RP lid = complex of PSMD8, 19S RP lid particle 2
  19S RP lid particle 2 = complex of 19S RP lid particle 3, 19S RP Lid Module 1
  19S RP lid particle 3 = complex of PSMD6, PSMD3, Ghost homologue of SEM1
  19S RP Lid Module 1 = complex of PSMD11, PSMD7:PSMD12:PSMD13:PSMD14
  PSMD7:PSMD12:PSMD13:PSMD14 = complex of PSMD12, PSMD7, PSMD14, PSMD13
References, PMID: 12750368, 14707141

Step 7. GTSE1 binds MAPRE1 (EB1) at microtubule plus ends
Inputs: GTSE1 + MAPRE1:microtubule plus end
Outputs: GTSE1:MAPRE1:microtubule plus end
Compartment: cytosol
Where:
  MAPRE1:microtubule plus end = complex of Microtubule, MAPRE1 homodimer
  Microtubule = complex of 13 Microtubule protofilament
  MAPRE1 homodimer = complex of 2 MAPRE1
  GTSE1:MAPRE1:microtubule plus end = complex of GTSE1, MAPRE1:microtubule plus end
References, PMID: 23236459
Leads to: step 8

Step 8. Mitotic phosphorylation-induced dissociation of GTSE1 from microtubule plus ends
Inputs: GTSE1:MAPRE1:microtubule plus end + 2 ATP
Outputs: 2 ADP + MAPRE1:microtubule plus end + phospho-GTSE1 {O-phospho-L-threonine at 513, O-phospho-L-threonine at 526}
Compartment: cytosol
Catalyst: Mitotic kinase, protein serine/threonine kinase activity (EC 2.7.11.-)
Where:
  Mitotic kinase = any of CCNB1,CCNB2:p-T161-CDK1
  CCNB1,CCNB2:p-T161-CDK1 = any of CCNB1:p-T161-CDK1, CCNB2:p-T161-CDK1
  CCNB1:p-T161-CDK1 = complex of p-T161-CDK1, CCNB1
  p-T161-CDK1: with O-phospho-L-threonine at 161
  CCNB2:p-T161-CDK1 = complex of p-T161-CDK1, CCNB2
References, PMID: 23236459
Follows, from another pathway: Dephosphorylation of cytoplasmic Cyclin B1/B2:phospho-Cdc2 (Thr 14, Tyr 15) complexes by CDC25B

Step 9. GTSE1 binds CDKN1A
Inputs: CDKN1A + GTSE1 + HSP90 dimer + FKBPL
Outputs: GTSE1:CDKN1A:FKBPL:HSP90
Compartment: cytosol
Where:
  HSP90 dimer = any of HSP90, HSP90-beta dimer
  HSP90 = complex of 2 HSP90AA1
  HSP90-beta dimer = complex of 2 HSP90AB1
  GTSE1:CDKN1A:FKBPL:HSP90 = complex of CDKN1A, GTSE1, HSP90 dimer, FKBPL
References, PMID: 20018861, 9844631, 15664193

Step 10. GTSE1 binds microtubule lattice in interphase cells
Inputs: GTSE1 + Microtubule
Outputs: GTSE1:microtubule
Compartment: cytosol
Where:
  GTSE1:microtubule = complex of GTSE1, Microtubule
References, PMID: 23236459

Members (38): A0A286ZS34, ADRM1, CCNB1, CCNB2, CDK1, CDKN1A, FKBPL, GTSE1, HSP90AA1, HSP90AB1, MAPRE1, PLK1, PSMA3, PSMA6, PSMA7, PSMB1, PSMB2, PSMB3, PSMB7, PSMC1, PSMC2, PSMC3, PSMC4, PSMC6, PSMD1, PSMD11, PSMD12, PSMD13, PSMD14, PSMD2, PSMD3, PSMD6, PSMD7, PSMD8, RPS27A, TP53, UBA52, UBC

Name of the pathway: The role of GTSE1 in G2/M progression after G2 checkpoint
Reactome R-SSC-8852276; GO: regulation of cell cycle G2/M phase transition (GO:1902749)

Parent pathway: G2/M Transition

References, PMID: 12750368, 20018861, 14707141, 23236459, 10984615, 20577264, 9724637